Organism: Arabidopsis thaliana
Source: PlantRegMap
Method: promoter scan with the factor's binding motif, no further support

Genes with the motif in their promoter (454):
4CL2, AAT1, ABCA8, ABCG2, ACAT2, ACYB-2, ADT6, AGD2, AGL71, ANTR2, ARFB1B, ASB1, ASD1, AT1G01630, AT1G02030, AT1G03040, AT1G05136, AT1G05270, AT1G06000, AT1G07760, AT1G08125, AT1G09500, AT1G09575, AT1G11230, AT1G11362,
AT1G11785, AT1G12570, AT1G14600, AT1G14770, AT1G15290, AT1G16310, AT1G18270, AT1G18280, AT1G18720, AT1G19086, AT1G19230, AT1G19930, AT1G20220, AT1G20680, AT1G20770, AT1G20950, AT1G21660, AT1G22067, AT1G22885, AT1G23250, AT1G23650, AT1G23965, AT1G24320, AT1G24330, AT1G25472,
AT1G25510, AT1G26660, AT1G27240, AT1G28610, AT1G28815, AT1G29025, AT1G34575, AT1G36675, AT1G37000, AT1G37162, AT1G44191, AT1G47280, AT1G47480, AT1G49560, AT1G51340, AT1G51870, AT1G55430, AT1G56020, AT1G62080, AT1G66190, AT1G66800, AT1G68070, AT1G68080, AT1G68185, AT1G68440,
AT1G68650, AT1G69910, AT1G70050, AT1G71691, AT1G71970, AT1G72070, AT1G72810, AT1G73950, AT1G75150, AT1G75160, AT1G75400, AT1G75800, AT1G76065, AT1G80831, AT2G01554, AT2G02835, AT2G02840, AT2G03370, AT2G04360, AT2G04790, AT2G05220, AT2G06500, AT2G06541, AT2G06845, AT2G09840,
AT2G10931, AT2G13125, AT2G13272, AT2G14255, AT2G14692, AT2G15010, AT2G15580, AT2G18162, AT2G18770, AT2G19750, AT2G20670, AT2G20940, AT2G20950, AT2G21200, AT2G22650, AT2G22660, AT2G22720, AT2G24780, AT2G27285, AT2G28426, AT2G28940, AT2G29040, AT2G30430, AT2G33051, AT2G35850,
AT2G36290, AT2G36881, AT2G38600, AT2G38710, AT2G38800, AT2G39690, AT2G40008, AT2G42150, AT2G42370, AT2G43500, AT2G44330, AT2G44630, AT2G44640, AT2G47370, AT2G48020, AT3G04220, AT3G05940, AT3G07320, AT3G07460, AT3G07710, AT3G08570, AT3G09010, AT3G09080, AT3G09085, AT3G10845,
AT3G12900, AT3G13240, AT3G13590, AT3G13740, AT3G14360, AT3G15870, AT3G18470, AT3G18535, AT3G18900, AT3G19340, AT3G19910, AT3G20260, AT3G20270, AT3G23320, AT3G26922, AT3G27570, AT3G27884, AT3G29680, AT3G32896, AT3G32905, AT3G42728, AT3G43682, AT3G44220, AT3G46340, AT3G49450,
AT3G49510, AT3G49900, AT3G50350, AT3G52765, AT3G53810, AT3G54930, AT3G57250, AT3G57440, AT3G57480, AT3G57620, AT3G57785, AT3G58210, AT3G62040, AT3G63445, AT4G00200, AT4G00305, AT4G02450, AT4G02910, AT4G03723, AT4G04775, AT4G05090, AT4G08690, AT4G10050, AT4G10720, AT4G16380,
AT4G16560, AT4G16830, AT4G19645, AT4G20100, AT4G20390, AT4G22110, AT4G22212, AT4G22305, AT4G22310, AT4G23760, AT4G24340, AT4G24840, AT4G25580, AT4G26880, AT4G27020, AT4G27190, AT4G27380, AT4G27570, AT4G29020, AT4G29240, AT4G31350, AT4G32140, AT4G33690, AT4G33820, AT4G35610,
AT4G35880, AT4G38670, AT4G38780, AT4G38781, AT4G38790, AT4G39840, AT5G01870, AT5G01960, AT5G03100, AT5G03140, AT5G03500, AT5G05985, AT5G06610, AT5G06790, AT5G07400, AT5G08760, AT5G10160, AT5G11880, AT5G12040, AT5G14980, AT5G16453, AT5G16920, AT5G17040, AT5G17840, AT5G19130,
AT5G22200, AT5G23280, AT5G23820, AT5G23830, AT5G24810, AT5G26220, AT5G26670, AT5G28235, AT5G29050, AT5G29070, AT5G34780, AT5G35970, AT5G36920, AT5G38310, AT5G38520, AT5G39130, AT5G39160, AT5G40070, AT5G40140, AT5G40847, AT5G41670, AT5G42830, AT5G42930, AT5G44720, AT5G45180,
AT5G46200, AT5G47250, AT5G47260, AT5G48440, AT5G49350, AT5G49860, AT5G51680, AT5G52550, AT5G52552, AT5G55620, AT5G57580, AT5G59000, AT5G59930, AT5G63065, AT5G63480, AT5G64120, AT5G66053, AT5G66430, AT5G66490, AT5G67130, AT5G67455, ATAF1, ATG8F, AtIPCS1, ATMG00730,
ATP3, AXS2, BAM5, BBX18, BBX21, BGAL8, BGLU41, BGLU46, BIO1, bZIP2, BZO1, CARA, CBR, CEP3, CKX1, CLE9, CLPP4, CM1, CNGC16, CPK24, cPT9, CRF12, CRF3, CRK10, CXE12,
CYP716A2, CYP71B13, CYP82F1, CYP86A7, ddf2, DEL2, DGL1, DHNAT1, DJ1F, DSK2, EXO70H7, EXO70H8, EXP3, FADA, FD3, FKBP13, FLA15, FTSZ1-1, FUT3, G6PD3, G6PD6, GEM, GER2, GLN1.3, GLT1,
GSH2, GSTF10, GSTF2, GSTF3, HHP3, HSP17.6A, IAA28, IQD3, KCR2, KCS13, KTI1, LCR12, LCR3, LPP3, LPR1, LRX2, LTPG2, MIOX4, MIR165a, MIR447c, MIR828, MOS1, MRB1, MTHFR1, MTO3,
MYB6, NAC006, NAC007, NF-YC4, NIA1, NIT4, NRAMP1, NRT2.3, PD1, PDE337, PEPR1, PERK15, PHT2;1, PIE1, PKP-ALPHA, PLA2-ALPHA, PMSR2, PnsB4, Pnsl5, PRA1.A2, PROPEP5, PSK2, PSP, PUP8, RABG3c,
RALF23, RBL, RBOHA, RDR6, RGE1, RIPK, RLP26, RLP27, RLP35, SAPX, SAUL1, SDG25, SDRB, SEC15B, SFC, SIAR1, SIP1A, SKD1, sks9, SMT1, SRO5, SRP3, STE14A, STS, STY46,
STZ, SUVR1, SYP52, TAS2, TPS-CIN, TPX1, TRB1, TRP1, TRX1, TTN9, U4.2, UBC19, UFO, UGT74D1, UGT78D3, UGT89B1, ULI3, UPL6, UPM1, URED, USP, VIIIB, VSR7, VTC5, WPP1,
WRKY29, XTH1, XTH20, YUC6

Regulon: MYB17 targets
Transcription factor gene: AT3G61250
Family: MYB
Product: myb domain protein 17
